Organism: Coffea canephora
Source: MapMan bin assignment (PLAZA 5.0)

Component Pex5 (1):
Cc05_g15840

Component Pex7 (1):
Cc02_g15040

MapMan bin: Protein translocation > peroxisome > importomer translocation system > cargo-receptor system
Identifier: 23.4.1.1
Parent bin: Protein translocation > peroxisome > importomer translocation system
Child terms with annotated genes: Protein translocation > peroxisome > importomer translocation system > cargo-receptor system > component Pex5 (1); Protein translocation > peroxisome > importomer translocation system > cargo-receptor system > component Pex7 (1)
